4 hydroxyphenylacetate catabolism in Nocardia brevicatena NBRC 12119
Subsystem of EMBL GEMs Nocardia brevicatena NBRC 12119, a genome-scale metabolic model of Nocardia brevicatena NBRC 12119. It holds 4 reactions and 1 gene.
The model file names no subsystems; reactions are grouped by the subsystem or pathway that their identifiers have in BiGG, VMH, KEGG or MetaCyc, so a group may be only a fragment of its pathway.

1. 4 hydroxyphenylacetate 3 monooxygenase FADH2, EC 1.14.14.9
   FADH2 + O2 + 4-Hydroxyphenylacetate -> FAD + H2O + 3-4-Dihydroxyphenylacetate  (cytosol)

2. 3 4 dihydroxyphenylacetate 2 3 dioxygenase, EC 1.13.11.15
   O2 + 3-4-Dihydroxyphenylacetate -> H+ + 2-Hydroxy-5-carboxymethylmuconate-Semialdehyde  (cytosol)

3. 5 carboxymethyl 2 hydroxymuconate delta isomerase, EC 5.3.3.10
   5-Carboxymethyl-2-hydroxymuconate -> 5-Carboxy-2-oxohept-3-enedioate  (cytosol)

4. 5 carboxy 2 oxohept 3 enedioate decarboxylation
   H+ + 5-Carboxy-2-oxohept-3-enedioate -> CO2 + 2-Hydroxyhepta-2-4-dienedioate  (cytosol)
   Genes: WP_040841309.1